Organism: Marchantia polymorpha
Source: MapMan bin assignment (PLAZA 5.0)

Component INCENP/WYRD (1):
Mapoly0020s0135

Component BORR (1):
Mapoly0076s0033

MapMan bin: Cell cycle organisation > mitosis and meiosis > chromosome segregation > centromere assembly and maintenance > chromosome passenger complex (CPC)
Identifier: 13.3.2.2.1
Parent bin: Cell cycle organisation > mitosis and meiosis > chromosome segregation > centromere assembly and maintenance
Child terms with annotated genes: Cell cycle organisation > mitosis and meiosis > chromosome segregation > centromere assembly and maintenance > chromosome passenger complex (CPC) > component INCENP/WYRD (1); Cell cycle organisation > mitosis and meiosis > chromosome segregation > centromere assembly and maintenance > chromosome passenger complex (CPC) > component BORR (1)
